Coenzyme F420 biosynthesis in Nonomuraea deserti

Class: Cofactor biosynthesis. Proteins placed by automatic annotation (unreviewed entries).

Member: phosphoenolpyruvate guanylyltransferase (EC 2.7.7.105). Genes: cofC (E1292_10390, A0A4R4W146)
  phosphoenolpyruvate + GTP + H(+) = enolpyruvoyl-2-diphospho-5'-guanosine + diphosphate [RHEA:30519]
